Protein lipoylation via endogenous pathway in Buchnera aphidicola (Therioaphis trifolii)

Class: Protein modification. Proteins placed by automatic annotation (unreviewed entries).

Sub-pathway: protein N(6)-(lipoyl)lysine from octanoyl-[acyl-carrier-protein]
Step 1 of 2: lipoyl(octanoyl) transferase (EC 2.3.1.181). Genes: lipB (D9V81_00945, A0A4D6YDP7)
  octanoyl-[ACP] + L-lysyl-[protein] = N(6)-octanoyl-L-lysyl-[protein] + holo-[ACP] + H(+) [RHEA:17665]
Step 2 of 2: lipoyl synthase (EC 2.8.1.8). Genes: lipA (D9V81_00950, A0A4D6YG67)
  [[Fe-S] cluster scaffold protein carrying a second [4Fe-4S](2+) cluster] + N(6)-octanoyl-L-lysyl-[protein] + 2 oxidized [2Fe-2S]-[ferredoxin] + 2 S-adenosyl-L-methionine + 4 H(+) = [[Fe-S] cluster scaffold protein] + N(6)-[(R)-dihydrolipoyl]-L-lysyl-[protein] + 4 Fe(3+) + 2 hydrogen sulfide + 2 5'-deoxyadenosine + 2 L-methionine + 2 reduced [2Fe-2S]-[ferredoxin] [RHEA:16585]
